EMBL GEMs Psychromonas arctica DSM 14288: Central Metabolism
Organism: Psychromonas arctica DSM 14288
3 reactions and 4 genes.
The model file names no subsystems; reactions are grouped by the subsystem or pathway that their identifiers have in BiGG, VMH, KEGG or MetaCyc, so a group may be only a fragment of its pathway.

- H+ + NADPH + Succinic semialdehyde <=> Gamma-hydroxybutyrate + NADP+ in the cytosol. Gamma-hydroxybutyrate dehydrogenase (NADPH) (EC 1.1.1.-, 1.1.1.), encoded by WP_028868120.1.
- Myo-Inositol + NAD+ => H+ + NADH + 2-Inosose in the cytosol. Inositol 2-dehydrogenase (EC 1.1.1.18), encoded by WP_028869332.1.
- Acetoacetate + Succinyl-CoA => Acetoacetyl-CoA + Succinate in the cytosol. 3-oxoacid CoA-transferase (Succinyl-CoA: acetoacetate) (EC 2.8.3.5), encoded by WP_028869165.1 or WP_028869166.1 or (WP_028869165.1 and WP_028869166.1).

Genes: WP_028868120.1, WP_028869332.1, WP_028869165.1, WP_028869166.1